Threonine biosynthesis in Marinobacter nauticus ATCC 49840

Genome GCF_000284615.1 (Gammaproteobacteria); 2 of 3 orthologous groups present.

- SrkA, Homoserine kinase (COG2334; EC 2.7.1.39): MARHY_RS12640 (WP_011786205.1, 339 aa)
  L-homoserine + ATP = O-phospho-L-homoserine + ADP + H(+)
- ThrC, Threonine synthase (COG0498; EC 4.2.3.1): MARHY_RS04535 (WP_011785738.1, 466 aa)
  O-phospho-L-homoserine + H2O = L-threonine + phosphate
Not found in this genome: ThrB (COG0083)
